Oxidative phosphorylation in Comamonas testosteroni

Class: Energy metabolism. Proteins placed by automatic annotation (unreviewed entries).

Member: cytochrome-c oxidase (EC 7.1.1.9). Genes: ctaD (DZC30_15255, A0A373FGT6), ccoN (DZC30_14760, A0A373FHR3), norB (NCTC10698_02239, A0A8B4S4V5), ctaDII (NCTC10698_04398, A0A8B4S7J4)
  4 Fe(II)-[cytochrome c] + O2 + 8 H(+)(in) = 4 Fe(III)-[cytochrome c] + 2 H2O + 4 H(+)(out) [RHEA:11436]
Other members. Genes: ccoP (DZC30_14775, A0A373FHP5), ccoP (NCTC10698_02242, A0A8B4S4F3)
